Organism: Acidithiobacillus thiooxidans ATCC 19377. Proteins placed by automatic annotation (unreviewed entries).

Sub-pathway: L-leucine from 3-methyl-2-oxobutanoate
Step 1 of 4: 2-isopropylmalate synthase (EC 2.3.3.13). Genes: leuA (GCD22_01379, A0A5P9XPQ3), leuA (GCD22_03201, A0A5P9XT98)
  3-methyl-2-oxobutanoate + acetyl-CoA + H2O = (2S)-2-isopropylmalate + CoA + H(+) [RHEA:21524]
Step 2 of 4: 3-isopropylmalate dehydratase (EC 4.2.1.33). Genes: leuD (GCD22_00794, A0A5P9XMM7), leuC (GCD22_00792, A0A5P9XNH5)
  (2R,3S)-3-isopropylmalate = (2S)-2-isopropylmalate [RHEA:32287]
Step 3 of 4: 3-isopropylmalate dehydrogenase (EC 1.1.1.85). Genes: leuB (GCD22_02882, A0A5P9XTQ2)
  (2R,3S)-3-isopropylmalate + NAD(+) = 4-methyl-2-oxopentanoate + CO2 + NADH [RHEA:32271]
Step 4 of 4: branched-chain-amino-acid transaminase (EC 2.6.1.42). Genes: ilvE (GCD22_02818, A0A5P9XT54)
  L-valine + 2-oxoglutarate = 3-methyl-2-oxobutanoate + L-glutamate [RHEA:24813]
  L-isoleucine + 2-oxoglutarate = (S)-3-methyl-2-oxopentanoate + L-glutamate [RHEA:24801]
  L-leucine + 2-oxoglutarate = 4-methyl-2-oxopentanoate + L-glutamate [RHEA:18321]

Pathway: L-leucine biosynthesis (amino-acid biosynthesis) in Acidithiobacillus thiooxidans ATCC 19377.
